Organism: Saccharum spontaneum
Source: MapMan bin assignment (PLAZA 5.0)

Lamin-like protein (7):
Sspon.04G0005180-3C, Sspon.03G0005640-2B, Sspon.03G0005640-4D, Sspon.03G0005640-3C, Sspon.04G0005180-2B, Sspon.04G0005180-4D, Sspon.04G0005180-1A

CRWN-interacting protein (7):
Sspon.05G0022030-1B, Sspon.08G0019200-1B, Sspon.05G0022030-2D, Sspon.08G0019210-2D, Sspon.08G0019200-1P, Sspon.04G0028490-1B, Sspon.08G0019200-2D

Regulatory factor (6):
Sspon.07G0013850-2B, Sspon.03G0015880-2C, Sspon.07G0013850-3C, Sspon.03G0015880-1A, Sspon.07G0013850-1A, Sspon.07G0013850-4D

Regulatory factor (8):
Sspon.03G0002030-4D, Sspon.03G0012100-2B, Sspon.03G0002030-3C, Sspon.03G0002030-1A, Sspon.03G0002030-2B, Sspon.03G0012100-1A, Sspon.03G0012100-3C, Sspon.03G0002030-1P

MapMan bin: Cytoskeleton organisation > nuclear dynamics > nuclear shape determination
Identifier: 20.4.3
Parent bin: Cytoskeleton organisation > nuclear dynamics
Child terms with annotated genes: Cytoskeleton organisation > nuclear dynamics > nuclear shape determination > lamin-like protein (CRWN) (7); Cytoskeleton organisation > nuclear dynamics > nuclear shape determination > CRWN-interacting protein (KAKU4) (7); Cytoskeleton organisation > nuclear dynamics > nuclear shape determination > regulatory factor (NEAP) (6); Cytoskeleton organisation > nuclear dynamics > nuclear shape determination > regulatory factor (SUN3/4/5) (8)
